# cAMP signaling pathway - Eulemur rufifrons (Bennett's brown lemur)
KEGG pathway eruf04024
Organism: Eulemur rufifrons (Bennett's brown lemur) (Eukaryotes > Animals > Mammals > Primates)
The steps and any description are KEGG's general ones. This genome's genes are matched to them by orthology.
Only part of this genome's gene assignments is listed here.
Class: Environmental Information Processing > Signal transduction

cAMP is one of the most common and universal second messengers, and its formation is promoted by adenylyl cyclase (AC) activation after ligation of G protein-coupled receptors (GPCRs) by ligands including hormones, neurotransmitters, and other signaling molecules. cAMP regulates pivotal physiologic processes including metabolism, secretion, calcium homeostasis, muscle contraction, cell fate, and gene transcription. cAMP acts directly on three main targets: protein kinase A (PKA), the exchange protein activated by cAMP (Epac), and cyclic nucleotide-gated ion channels (CNGCs). PKA modulates, via phosphorylation, a number of cellular substrates, including transcription factors, ion channels, transporters, exchangers, intracellular Ca2+ -handling proteins, and the contractile machinery. Epac proteins function as guanine nucleotide exchange factors (GEFs) for both Rap1 and Rap2. Various effector proteins, including adaptor proteins implicated in modulation of the actin cytoskeleton, regulators of G proteins of the Rho family, and phospholipases, relay signaling downstream from Rap.

Interactions and regulation (reference wiring, genes placed by orthology)
Key: -> activation, -| inhibition, => induced expression, =| repressed expression, --- binding, -+- dissociation, ..> indirect effect, -/- lost interaction, ... state change.
Prostaglandin I2 -> ADRB1 group (ADRB1, ADRB2, DRD1, DRD5, ADORA2A, HTR6, PTGER2, ADCYAP1R1, CRHR2, LHCGR, MC2R, FSHR, GIPR, NPR1)
Oleoylethanolamide -> ADRB1 group
L-Adrenaline -> ADRB1 group; ADRB2 group (ADRB2, HTR1F, HTR1D, HTR1B, HTR1E, HTR1A, CHRM1, CHRM2, DRD2, GABBR2, GABBR1, ADORA1, EDNRA, NPY1R, SSTR2, SSTR5, FFAR2, SUCNR1, PTGER3, OXTR, GHSR, 138401757 [HCAR2_3])
ADRB2 group -> GNAI1/GNAI2/GNAI3
GNAI1/GNAI2/GNAI3 -| ADCY1 group (ADCY1, ADCY2, ADCY3, ADCY4, ADCY5, ADCY6, ADCY7, ADCY8, ADCY9)
ADCY1 group -> 3',5'-Cyclic AMP
3',5'-Cyclic AMP -> HCN2; CNGA1 group (CNGA1, CNGA2, CNGA3, CNGB1, CNGB3); RAPGEF3/RAPGEF4; PRKACA/PRKACB; POPDC2
RAPGEF3/RAPGEF4 -> RRAS/RRAS2; MAPK8/MAPK9/MAPK10; RAP1B
RRAS/RRAS2 -> PLD1/PLD2; PLCE1
PLCE1 -> Diacylglycerol; D-myo-Inositol 1,4,5-trisphosphate
PLD1/PLD2 -> Phosphatidate
RAP1B -> PLCE1; TIAM1; VAV2/VAV3/VAV1; AFDN; PIK3CA group (PIK3CA, PIK3CB, PIK3CD, PIK3R2, PIK3R1, 138390622 [PIK3R1_2_3]); BRAF; RAF1
VAV2/VAV3/VAV1 -> RAC1/RAC2/RAC3
TIAM1 -> RAC1/RAC2/RAC3
BRAF -> MAP2K1/MAP2K2 (phosphorylation)
MAP2K1/MAP2K2 -> MAPK3/MAPK1 (phosphorylation)
MAPK3/MAPK1 -> CREB1 group (CREB1, CREB3L2, CREB3L1, CREB3, CREB3L4, CREB3L3, CREB5) (phosphorylation)
CREB1 group => BDNF; FOS; JUN
RAF1 -> MAP2K1/MAP2K2 (phosphorylation)
PIK3CA group -> AKT2/AKT3/AKT1 (indirect effect)
PRKACA/PRKACB -> SOX9; 138401462 [ORAI1]
PRKACA/PRKACB -| BAD; RHOA/138383971 [RHOA]; NFATC1; GLI3; RAF1 (phosphorylation)
PRKACA/PRKACB -> the complex of CREBBP/EP300 + CREB1 group; the complex of NFKB1/RELA + NFKBIA; PPARA; PLN; RYR2; GRIN1 group (GRIN1, GRIN2A, GRIN2D, GRIN3A, GRIN3B); GRIA1 group (GRIA1, GRIA2, GRIA3, GRIA4); CFTR; SLC9A1; ATP2B4 group (ATP2B4, ATP2B3, ATP2B2, ATP2B1); CACNA1C group (CACNA1C, CACNA1D, CACNA1F, CACNA1S); PDE3A group (PDE3A, PDE4B, PDE4D, PDE4C, PDE4A, PDE10A); LIPE; TNNI3 (phosphorylation)
GLI3 => GLI1; PTCH1; HHIP
NFATC1 => F2R
PPARA => ACOX1/ACOX3
SOX9 => AMH
RHOA/138383971 [RHOA] -> ROCK1/ROCK2
ROCK1/ROCK2 -| PPP1R12A (phosphorylation)
PPP1R12A -| MYL9 (dephosphorylation)
POPDC2 --- KCNK2
VIP -> ADRB1 group
GCG -> ADRB1 group
GPHA2/GPHB5 -> ADRB1 group
L-Noradrenaline -> ADRB1 group; ADRB2 group
CGA/TSHB -> ADRB1 group
GIP -> ADRB1 group
NPPA -> ADRB1 group
CRH -> ADRB1 group
CGA/138384313 [FSHB] -> ADRB1 group
ADCYAP1 -> ADRB1 group
POMC -> ADRB1 group
CGA -> ADRB1 group
Serotonin -> ADRB1 group; ADRB2 group
Dopamine -> ADRB1 group; ADRB2 group
3-Hydroxyoctanoate -> ADRB2 group
4-Aminobutanoate -> ADRB2 group
EDN1 -> ADRB2 group
(S)-Lactate -> ADRB2 group
SST -> ADRB2 group
Adenosine -> ADRB1 group; ADRB2 group
Acetylcholine -> ADRB2 group
(R)-3-Hydroxybutanoate -> ADRB2 group
Succinate -> ADRB2 group
Prostaglandin E2 -> ADRB1 group; ADRB2 group
PPP1CA/PPP1CB/PPP1CC -| CREB1 group
NPY -> ADRB2 group
OXT -> ADRB2 group
CAMK2D group (CAMK2D, CAMK2G, CAMK2B, CAMK2A, CAMK4) -| ADCY1 group
CAMK2D group -| PDE3A group (phosphorylation)
NFKB1/RELA => AMH

Genes
ACOX1 (138392235): acyl-CoA oxidase [K00232; EC 1.3.3.6]
ACOX3 (138401234): acyl-CoA oxidase [K00232; EC 1.3.3.6]
PIK3CA (138386476): phosphatidylinositol-4,5-bisphosphate 3-kinase catalytic subunit alpha/beta/delta [K00922; EC 2.7.1.153]
PIK3CB (138386643): phosphatidylinositol-4,5-bisphosphate 3-kinase catalytic subunit alpha/beta/delta [K00922; EC 2.7.1.153]
PIK3CD (138390436): phosphatidylinositol-4,5-bisphosphate 3-kinase catalytic subunit alpha/beta/delta [K00922; EC 2.7.1.153]
PLD1 (138386490): phospholipase D1/2 [K01115; EC 3.1.4.4]
PLD2 (138392550): phospholipase D1/2 [K01115; EC 3.1.4.4]
FXYD2 (138384784): sodium/potassium-transporting ATPase subunit gamma (FXYD domain-containing ion transport regulator 2) [K01538]
ATP1B4 (138378475): sodium/potassium-transporting ATPase subunit beta [K01540]
ATP1B3 (138386626): sodium/potassium-transporting ATPase subunit beta [K01540]
ATP1B1 (138390714): sodium/potassium-transporting ATPase subunit beta [K01540]
ATP1B2 (138392507): sodium/potassium-transporting ATPase subunit beta [K01540]
BAD (138385370): Bcl-2-antagonist of cell death [K02158]
NFKB1 (138394013): nuclear factor NF-kappa-B p105 subunit [K02580]
PIK3R2 (138388382): phosphoinositide-3-kinase regulatory subunit alpha/beta/delta [K02649]
138390622: phosphoinositide-3-kinase regulatory subunit alpha/beta/delta [K02649]
PIK3R1 (138398271): phosphoinositide-3-kinase regulatory subunit alpha/beta/delta [K02649]
F2R (138397936): coagulation factor II (thrombin) receptor [K03914]
CHRM1 (138384598): muscarinic acetylcholine receptor M1 [K04129]
CHRM2 (138377358): muscarinic acetylcholine receptor M2 [K04130]
ADRB1 (138376479): adrenergic receptor beta-1 [K04141]
ADRB2 (138393224): adrenergic receptor beta-2 [K04142]
DRD1 (138387043): dopamine receptor D1 [K04144]
DRD2 (138383819): dopamine receptor D2 [K04145]
HTR1F (138386184): 5-hydroxytryptamine receptor 1 [K04153]
HTR1D (138389227): 5-hydroxytryptamine receptor 1 [K04153]
HTR1B (138395749): 5-hydroxytryptamine receptor 1 [K04153]
HTR1E (138395862): 5-hydroxytryptamine receptor 1 [K04153]
HTR1A (138398293): 5-hydroxytryptamine receptor 1 [K04153]
HTR6 (138390250): 5-hydroxytryptamine receptor 6 [K04162]
EDNRA (138398716): endothelin receptor type A [K04197]
MC2R (138383404): melanocortin 2 receptor [K04200]
NPY1R (138398949): neuropeptide Y receptor type 1 [K04204]
SSTR2 (138391734): somatostatin receptor 2 [K04218]
SSTR5 (138394510): somatostatin receptor 5 [K04221]
OXTR (138387020): oxytocin receptor [K04229]
FSHR (138399794): follicle stimulating hormone receptor [K04247]
LHCGR (138399917): lutropin-choriogonadotropic hormone receptor [K04248]
PTGER2 (138379954): prostaglandin E receptor 2 [K04259]
PTGER3 (138390690): prostaglandin E receptor 3 [K04260]
ADORA1 (138375740): adenosine receptor A1 [K04265]
ADORA2A (138401824): adenosine receptor A2a [K04266]
GHSR (138386489): growth hormone secretagogue receptor [K04284]
FFAR2 (138374831): free fatty acid receptor 2 [K04328]
PRKACA (138389149): protein kinase A [K04345; EC 2.7.11.11]
PRKACB (138389636): protein kinase A [K04345; EC 2.7.11.11]
RAPGEF4 (138385121): Rap guanine nucleotide exchange factor 4 [K04351]
BDNF (138384309): brain-derived neurotrophic factor [K04355]
BRAF (138377615): B-Raf proto-oncogene serine/threonine-protein kinase [K04365; EC 2.7.11.1]
RAF1 (138392974): RAF proto-oncogene serine/threonine-protein kinase [K04366; EC 2.7.11.1]
MAP2K1 (138392142): mitogen-activated protein kinase kinase 1 [K04368; EC 2.7.12.2]
MAP2K2 (138390757): mitogen-activated protein kinase kinase 2 [K04369; EC 2.7.12.2]
MAPK3 (138394041): mitogen-activated protein kinase 1/3 [K04371; EC 2.7.11.24]
MAPK1 (138401920): mitogen-activated protein kinase 1/3 [K04371; EC 2.7.11.24]
FOS (138380739): proto-oncogene protein c-fos [K04379]
RAC1 (138394525): Ras-related C3 botulinum toxin substrate 1 [K04392]
MAPK8 (138375976): mitogen-activated protein kinase 8/9/10 (c-Jun N-terminal kinase) [K04440; EC 2.7.11.24]
MAPK9 (138383512): mitogen-activated protein kinase 8/9/10 (c-Jun N-terminal kinase) [K04440; EC 2.7.11.24]
MAPK10 (138393970): mitogen-activated protein kinase 8/9/10 (c-Jun N-terminal kinase) [K04440; EC 2.7.11.24]
NFATC1 (138383435): nuclear factor of activated T-cells, cytoplasmic 1 [K04446]
JUN (138389557): transcription factor AP-1 [K04448]
AKT2 (138374757): RAC serine/threonine-protein kinase [K04456; EC 2.7.11.1]
AKT3 (138393399): RAC serine/threonine-protein kinase [K04456; EC 2.7.11.1]
AKT1 (138396936): RAC serine/threonine-protein kinase [K04456; EC 2.7.11.1]
CREBBP (138394717): E1A/CREB-binding protein [K04498; EC 2.3.1.48]
EP300 (138397459): E1A/CREB-binding protein [K04498; EC 2.3.1.48]
138383971: Ras homolog gene family, member A [K04513]
RHOA (138388160): Ras homolog gene family, member A [K04513]
ROCK1 (138383483): Rho-associated protein kinase 1 [K04514; EC 2.7.11.39]
CAMK2D (138375514): calcium/calmodulin-dependent protein kinase (CaM kinase) II [K04515; EC 2.7.11.17]
CAMK2G (138376203): calcium/calmodulin-dependent protein kinase (CaM kinase) II [K04515; EC 2.7.11.17]
CAMK2B (138377307): calcium/calmodulin-dependent protein kinase (CaM kinase) II [K04515; EC 2.7.11.17]
CAMK2A (138393213): calcium/calmodulin-dependent protein kinase (CaM kinase) II [K04515; EC 2.7.11.17]
CRHR2 (138377087): corticotropin releasing hormone receptor 2 [K04579]
GIPR (138374740): gastric inhibitory polypeptide receptor [K04580]
ADCYAP1R1 (138377178): pituitary adenylate cyclase-activating polypeptide type I receptor [K04587]
GABBR2 (138387429): gamma-aminobutyric acid type B receptor [K04615]
GABBR1 (138395567): gamma-aminobutyric acid type B receptor [K04615]
GNAI1 (138377567): guanine nucleotide-binding protein G(i) subunit alpha [K04630]
GNAI2 (138388180): guanine nucleotide-binding protein G(i) subunit alpha [K04630]
GNAI3 (138390904): guanine nucleotide-binding protein G(i) subunit alpha [K04630]
AMH (138402156): anti-mullerian hormone [K04665]
NFKBIA (138378882): NF-kappa-B inhibitor alpha [K04734]
RELA (138385332): transcription factor p65 [K04735]
CACNA1C (138396282): voltage-dependent calcium channel L type alpha-1C [K04850]
CACNA1D (138388235): voltage-dependent calcium channel L type alpha-1D [K04851]
CACNA1F (138378301): voltage-dependent calcium channel L type alpha-1F [K04853]
CACNA1S (138375738): voltage-dependent calcium channel L type alpha-1S [K04857]
KCNK2 (138375608): potassium channel subfamily K member 2 [K04913]
CNGA1 (138374648): cyclic nucleotide gated channel alpha 1 [K04948]
CNGA2 (138378207): cyclic nucleotide gated channel alpha 2 [K04949]
CNGA3 (138400010): cyclic nucleotide gated channel alpha 3 [K04950]
CNGB1 (138402126): cyclic nucleotide gated channel beta 1 [K04952]
CNGB3 (138381768): cyclic nucleotide gated channel beta 3 [K04953]
HCN2 (138391534): hyperpolarization activated cyclic nucleotide-gated potassium channel 2 [K04955]
RYR2 (138393426): ryanodine receptor 2 [K04962]
CFTR (138377246): cystic fibrosis transmembrane conductance regulator [K05031; EC 5.6.1.6]
GRIA1 (138393191): glutamate receptor 1 [K05197]
GRIA2 (138399059): glutamate receptor 2 [K05198]
GRIA3 (138379082): glutamate receptor 3 [K05199]
GRIA4 (138383867): glutamate receptor 4 [K05200]
GRIN1 (138387699): glutamate receptor ionotropic, NMDA 1 [K05208]
GRIN2A (138394311): glutamate receptor ionotropic, NMDA 2A [K05209]
GRIN2D (138374536): glutamate receptor ionotropic, NMDA 2D [K05212]
GRIN3A (138388438): glutamate receptor ionotropic, NMDA 3A [K05213]
GRIN3B (138373952): glutamate receptor ionotropic, NMDA 3B [K05214]
POMC (138399991): proopiomelanocortin [K05228]
NPY (138377419): neuropeptide Y [K05232]
SST (138386412): somatostatin [K05237]
OXT (138400890): oxytocin-neurophysin 1 [K05243]
138384313: follitropin subunit beta [K05250]
TSHB (138390101): thyrotropin subunit beta [K05251]
CRH (138381848): corticotropin-releasing hormone [K05256]
GIP (138392366): gastric inhibitory polypeptide [K05258]
GCG (138385819): glucagon [K05259]
ADCYAP1 (138383372): pituitary adenylate cyclase-activating polypeptide [K05262]
VIP (138395627): vasoactive intestinal peptide [K05264]
ABCC4 (138382608): ATP-binding cassette, subfamily C (CFTR/MRP), member 4 [K05673]
AFDN (138395224): afadin [K05702]
VAV2 (138388553): guanine nucleotide exchange factor VAV [K05730]
VAV3 (138390189): guanine nucleotide exchange factor VAV [K05730]
VAV1 (138401283): guanine nucleotide exchange factor VAV [K05730]
TIAM1 (138386121): T-lymphoma invasion and metastasis-inducing protein 1 [K05731]
SLC9A1 (138389273): solute carrier family 9 (sodium/hydrogen exchanger), member 1 [K05742]
DRD5 (138401045): dopamine receptor D5 [K05840]
ATP2B4 (138375848): P-type Ca2+ transporter type 2B [K05850; EC 7.2.2.10]
ATP2B3 (138379125): P-type Ca2+ transporter type 2B [K05850; EC 7.2.2.10]
ATP2B2 (138393245): P-type Ca2+ transporter type 2B [K05850; EC 7.2.2.10]
ATP2B1 (138397012): P-type Ca2+ transporter type 2B [K05850; EC 7.2.2.10]
PLN (138395734): phospholamban [K05852]
ATP2A3 (138391945): P-type Ca2+ transporter type 2A [K05853; EC 7.2.2.10]
ATP2A1 (138394593): P-type Ca2+ transporter type 2A [K05853; EC 7.2.2.10]
ATP2A2 (138401763): P-type Ca2+ transporter type 2A [K05853; EC 7.2.2.10]
PLCE1 (138376055): phosphatidylinositol phospholipase C, epsilon [K05860; EC 3.1.4.11]
CAMK4 (138398291): calcium/calmodulin-dependent protein kinase IV [K05869; EC 2.7.11.17]
CREB1 (138383111): cyclic AMP-responsive element-binding protein 1 [K05870]
PTCH1 (138388338): patched 1 [K06225]
GLI3 (138377158): zinc finger protein GLI3 [K06230]
HHIP (138398657): hedgehog interacting protein [K06231]
PPP1CA (138385407): (RefSeq) serine/threonine-protein phosphatase PP1-alpha catalytic subunit isoform X1 [K06269; EC 3.1.3.16]
PPP1CB (138400276): (RefSeq) serine/threonine-protein phosphatase PP1-beta catalytic subunit [K06269; EC 3.1.3.16]
PPP1CC (138401389): (RefSeq) serine/threonine-protein phosphatase PP1-gamma catalytic subunit [K06269; EC 3.1.3.16]
PPP1R12A (138396469): protein phosphatase 1 regulatory subunit 12A [K06270]
LIPE (138374319): hormone-sensitive lipase [K07188; EC 3.1.1.79]
PPARA (138397165): peroxisome proliferator-activated receptor alpha [K07294]
RRAS (138374539): Ras-related protein R-Ras [K07829]
RRAS2 (138384249): Ras-related protein R-Ras2 [K07830]
RAP1B (138396509): Ras-related protein Rap-1B [K07836]
RAC2 (138396381): Ras-related C3 botulinum toxin substrate 2 [K07860]
RAC3 (138391813): Ras-related C3 botulinum toxin substrate 3 [K07861]
RAPGEF3 (138396586): Rap guanine nucleotide exchange factor 3 [K08014]
ADCY1 (138377443): adenylate cyclase 1 [K08041; EC 4.6.1.1]
ADCY2 (138397966): adenylate cyclase 2 [K08042; EC 4.6.1.1]
ADCY3 (138400210): adenylate cyclase 3 [K08043; EC 4.6.1.1]
ADCY4 (138394354): adenylate cyclase 4 [K08044; EC 4.6.1.1]
ADCY5 (138387925): adenylate cyclase 5 [K08045; EC 4.6.1.1]
ADCY6 (138397209): adenylate cyclase 6 [K08046; EC 4.6.1.1]
ADCY7 (138373719): adenylate cyclase 7 [K08047; EC 4.6.1.1]
ADCY8 (138381628): adenylate cyclase 8 [K08048; EC 4.6.1.1]
ADCY9 (138394715): adenylate cyclase 9 [K08049; EC 4.6.1.1]
138401757: hydroxycarboxylic acid receptor 2/3 [K08402]
CGA (138395668): glycoprotein hormones alpha chain [K08522]
CREB5 (138377257): cyclic AMP-responsive element-binding protein 5 [K09047]
CREB3L2 (138376804): cyclic AMP-responsive element-binding protein 3 [K09048]
CREB3L1 (138384372): cyclic AMP-responsive element-binding protein 3 [K09048]
CREB3 (138388413): cyclic AMP-responsive element-binding protein 3 [K09048]
CREB3L4 (138389956): cyclic AMP-responsive element-binding protein 3 [K09048]
CREB3L3 (138390745): cyclic AMP-responsive element-binding protein 3 [K09048]
SUCNR1 (138385781): succinate receptor 1 [K10042]
TNNI3 (138374228): troponin I, cardiac muscle [K12044]
NPR1 (138390819): atrial natriuretic peptide receptor 1 [K12323; EC 4.6.1.2]
NPPA (138390235): natriuretic peptide A [K12334]
MYL9 (138400641): myosin regulatory light chain 9 [K12755]
PDE4B (138390681): cAMP-specific phosphodiesterase 4 [K13293; EC 3.1.4.53]
PDE4D (138398329): cAMP-specific phosphodiesterase 4 [K13293; EC 3.1.4.53]
PDE4C (138399337): cAMP-specific phosphodiesterase 4 [K13293; EC 3.1.4.53]
PDE4A (138400577): cAMP-specific phosphodiesterase 4 [K13293; EC 3.1.4.53]
138401462: calcium release-activated calcium channel protein 1 [K16056]
EDN1 (138399035): endothelin-1 [K16366]
GLI1 (138397593): zinc finger protein GLI1 [K16797]
ROCK2 (138400204): Rho-associated protein kinase 2 [K17388; EC 2.7.11.39]
SOX9 (138391732): transcription factor SOX9 (SOX group E) [K18435]
PDE10A (138396011): cAMP and cAMP-inhibited cGMP 3',5'-cyclic phosphodiesterase 10 [K18438; EC 3.1.4.17, 3.1.4.35]
PDE3A (138397057): cGMP-inhibited 3',5'-cyclic phosphodiesterase A [K19021; EC 3.1.4.17]
GPHA2 (138385355): glycoprotein hormone alpha-2 [K25483]
GPHB5 (138380673): glycoprotein hormone beta-5 [K25484]
POPDC2 (138386321): popeye domain-containing protein 2 [K26206]
